Sulfur metabolism in Pontibacillus marinus BH030004 DSM 16465
Subsystem of EMBL GEMs Pontibacillus marinus BH030004 DSM 16465, a genome-scale metabolic model of Pontibacillus marinus BH030004 DSM 16465. It holds 4 reactions and 2 genes.
The model file names no subsystems; reactions are grouped by the subsystem or pathway that their identifiers have in BiGG, VMH, KEGG or MetaCyc, so a group may be only a fragment of its pathway.

reaction | equation | compartment | EC | gene rule | PMID
Adenosine 5'-phosphosulfate reductase; | Adenosine 5'-phosphosulfate + Reduced thioredoxin => AMP + 2 H+ + Sulfite + Oxidized thioredoxin | cytosol | 1.8.4.10 | WP_027445178.1 | -
Thiosulfate Reductase | 2 Reduced glutathione + Thiosulfate <=> Oxidized glutathione + Hydrogen sulfide + Sulfite | cytosol | 2.8.1.3 | - | -
FMNH2 dependent monooxygenase | Reduced FMN + O2 + Taurine => Aminoacetaldehyde + FMN + H+ + H2O + Sulfite | cytosol | - | - | -
Aminoacetaldehyde oxidation | Aminoacetaldehyde + H2O + NAD+ => Glycine + 2 H+ + NADH | cytosol | - | WP_027447236.1 | -